L-arginine degradation via AST pathway in Paraburkholderia polaris

Class: Amino-acid degradation. Proteins placed by automatic annotation (unreviewed entries).

Sub-pathway: L-glutamate and succinate from L-arginine
Step 2 of 5: N-succinylarginine dihydrolase (EC 3.5.3.23). Genes: astB (HHL24_38145, A0A848IPJ0)
  N(2)-succinyl-L-arginine + 2 H2O + 2 H(+) = N(2)-succinyl-L-ornithine + 2 NH4(+) + CO2 [RHEA:19533]
Step 4 of 5: succinylglutamate-semialdehyde dehydrogenase (EC 1.2.1.71). Genes: astD (HHL24_38140, A0A848IR14)
  N-succinyl-L-glutamate 5-semialdehyde + NAD(+) + H2O = N-succinyl-L-glutamate + NADH + 2 H(+) [RHEA:10812]
Step 5 of 5: succinylglutamate desuccinylase (EC 3.5.1.96). Genes: astE (HHL24_38150, A0A848IMZ9)
  N-succinyl-L-glutamate + H2O = L-glutamate + succinate [RHEA:15169]
